74940 (GEMsforTrophicLevels): Transport reactions (part 4 of 22)
Organism: Oncorhynchus tshawytscha
3903 reactions and 1238 genes.

434. HMR_6262
   prostaglandin B2 [cytosol] <=> prostaglandin B2 [extracellular]
   Genes: oatx or LOC112228251 or ENSOTSG00005016408 or LOC112250059 or LOC112265887 or slc22a15 or LOC112259374 or ENSOTSG00005047217
   Evidence: PMID 12883891, 12856180, 11023036, 1554704, 18021224, 4553030, 793184, 8725559, 8781017, 12739169

435. HMR_6261
   prostaglandin B1 [cytosol] <=> prostaglandin B1 [extracellular]
   Genes: oatx or LOC112228251 or ENSOTSG00005016408 or LOC112250059 or LOC112265887 or slc22a15 or LOC112259374 or ENSOTSG00005047217
   Evidence: PMID 12883891, 12856180, 11023036, 1554704, 18021224, 4553030, 793184, 8725559, 8781017, 12739169

436. Transport of Prostaglandin A2, Intracellular (C05953tm)
   prostaglandin A2 [mitochondria] <=> prostaglandin A2 [cytosol]

437. Transport of Prostaglandin A2, Intracellular (C05953tr)
   prostaglandin A2 [endoplasmic reticulum] <=> prostaglandin A2 [cytosol]

438. HMR_6259
   prostaglandin A1 [cytosol] <=> prostaglandin A1 [extracellular]
   Genes: oatx or LOC112228251 or ENSOTSG00005016408 or LOC112250059 or LOC112265887 or slc22a15 or LOC112259374 or ENSOTSG00005047217
   Evidence: PMID 12883891, 12856180, 11023036, 1554704, 18021224, 4553030, 793184, 8725559, 8781017, 12739169

439. HMR_6256
   leukotriene F4 [cytosol] <=> leukotriene F4 [extracellular]
   Genes: oatx or LOC112228251 or ENSOTSG00005016408 or LOC112250059 or LOC112265887 or slc22a15 or LOC112259374 or ENSOTSG00005047217
   Evidence: PMID 12883891, 12856180, 11023036, 1554704, 18021224, 4553030, 793184, 8725559, 8781017, 12739169

440. HMR_6255
   leukotriene B4 [cytosol] <=> leukotriene B4 [extracellular]
   Genes: oatx or LOC112228251 or ENSOTSG00005016408 or LOC112250059 or LOC112265887 or slc22a15 or LOC112259374 or ENSOTSG00005047217
   Evidence: PMID 12883891, 12856180, 11023036, 1554704, 18021224, 4553030, 793184, 8725559, 8781017, 12739169

441. HMR 1104 (HMR_1104)
   leukotriene B4 [cytosol] <=> leukotriene B4 [peroxisome]

442. HMR_8915
   leukotriene B4 [cytosol] <=> leukotriene B4 [endoplasmic reticulum]

443. HMR_6254
   leukotriene A4 [cytosol] <=> leukotriene A4 [extracellular]
   Genes: oatx or LOC112228251 or ENSOTSG00005016408 or LOC112250059 or LOC112265887 or slc22a15 or LOC112259374 or ENSOTSG00005047217
   Evidence: PMID 12883891, 12856180, 11023036, 1554704, 18021224, 4553030, 793184, 8725559, 8781017, 12739169

444. HMR_1094
   leukotriene A4 [cytosol] <=> leukotriene A4 [nucleus]

445. HMR_8914
   leukotriene A4 [cytosol] <=> leukotriene A4 [endoplasmic reticulum]

446. HMR_7685
   hydroxide [extracellular] + THF [cytosol] <=> hydroxide [cytosol] + THF [extracellular]
   Genes: slc19a1 or ENSOTSG00005017902
   Evidence: PMID 9602167

447. HMR_7686
   hydroxide [cytosol] + thiamin-P [extracellular] <=> hydroxide [extracellular] + thiamin-P [cytosol]
   Genes: slc19a1 or ENSOTSG00005017902
   Evidence: PMID 9602167

448. HMR_7687
   3 hydroxide [extracellular] + thiamin-PPP [cytosol] => 3 hydroxide [cytosol] + thiamin-PPP [extracellular]
   Genes: slc19a1 or ENSOTSG00005017902
   Evidence: PMID 9602167

449. Hydroxyprogesterone Transport, Antiport (APRGSTRNt1e)
   20alpha-hydroxy-4-pregnen-3-one [extracellular] + hydroxide [cytosol] <=> 20alpha-hydroxy-4-pregnen-3-one [cytosol] + hydroxide [extracellular]
   Genes: slc19a1 or ENSOTSG00005017902
   Evidence: PMID 17687501

450. HMR_7977
   20alpha-hydroxy-4-pregnen-3-one [cytosol] <=> 20alpha-hydroxy-4-pregnen-3-one [extracellular]

451. Hydroxyprogesterone Transport, Active (APRGSTRNABCt)
   20alpha-hydroxy-4-pregnen-3-one [extracellular] + ATP [cytosol] + H2O [cytosol] + Na+ [extracellular] => 20alpha-hydroxy-4-pregnen-3-one [cytosol] + ADP [cytosol] + H+ [cytosol] + Na+ [cytosol] + Pi [cytosol]
   Evidence: PMID 14980004

452. Transport of Trans-4-Coumarate, Extracellular (T4HCINNMte)
   4-coumarate [cytosol] + hydroxide [extracellular] <=> hydroxide [cytosol] + 4-coumarate [extracellular]
   Genes: oatx or LOC112228247 or slc22a21 or LOC112228251 or ENSOTSG00005016408 or LOC112250059 or LOC112265887 or slc22a15 or LOC112220609 or LOC112259374 or ENSOTSG00005047217
   Evidence: PMID 21538853, 17229912

453. Transport by Rfc into Extracellular Space (MLTHFte2)
   hydroxide [cytosol] + 5,10-methylene-THF [extracellular] <=> 5,10-methylene-THF [cytosol] + hydroxide [extracellular]
   Genes: slc19a1 or ENSOTSG00005017902
   Evidence: PMID 12852262

454. HMR_3950
   5,10-methylene-THF [cytosol] <=> 5,10-methylene-THF [mitochondria]

455. Transport by ABCa11 into Extracellular Space (MLTHFte1)
   5,10-methylene-THF [cytosol] + ATP [cytosol] + H2O [cytosol] => ADP [cytosol] + H+ [cytosol] + Pi [cytosol] + 5,10-methylene-THF [extracellular]
   Genes: ENSOTSG00005004482 or ENSOTSG00005014542 or ENSOTSG00005024898 or ENSOTSG00005024910 or LOC112237215 or LOC112266432 or LOC112266433 or abcc2 or LOC112253695 or abcc10 or LOC112253697 or abcc5 or ENSOTSG00005039525 or LOC112245792 or ENSOTSG00005039845
   Evidence: PMID 21568705

456. Transport by Pcet into Extracellular Space (MLTHFte)
   H+ [extracellular] + 5,10-methylene-THF [extracellular] => 5,10-methylene-THF [cytosol] + H+ [cytosol]
   Genes: slc46a1
   Evidence: PMID 24653705, 23609145

457. Transport by Folr into Extracellular Space (MLTHFte3), EC 3.6.3.44
   5,10-methylene-THF [extracellular] => 5,10-methylene-THF [cytosol]
   Genes: folr
   Evidence: PMID 21568705

458. Thiamine Monophosphate Transport in via Anion Antiport (THMMPt4)
   H2O [cytosol] + thiamin-P [extracellular] <=> H2O [extracellular] + thiamin-P [cytosol]
   Genes: slc19a1 or ENSOTSG00005017902
   Evidence: PMID 10542220, 14770311

459. Thiamine Monophosphate Transport, Mitochondrial (THMMPtm)
   H2O [mitochondria] + thiamin-P [cytosol] <=> H2O [cytosol] + thiamin-P [mitochondria]
   Evidence: PMID 12014993, 9755848

460. Thiamine Monophosphate Transport (Passive - Red Blood Cell) (THMMPtrbc)
   thiamin-P [extracellular] <=> thiamin-P [cytosol]
   Evidence: PMID 21749716

461. Tetrahydrofolate Transport via Anion Antiport (THFt2)
   H2O [cytosol] + THF [extracellular] <=> H2O [extracellular] + THF [cytosol]
   Genes: slc19a1 or ENSOTSG00005017902
   Evidence: PMID 11375437, 14770311

462. HMR_3952
   THF [cytosol] <=> THF [mitochondria]

463. HMR_8134
   THF [cytosol] <=> THF [lysosome]

464. HMR_6524
   chloride [extracellular] + Na+ [extracellular] => chloride [cytosol] + Na+ [cytosol]
   Genes: slc12a3

465. HMR_6526
   2 chloride [extracellular] + Na+ [extracellular] + NH4+ [extracellular] => 2 chloride [cytosol] + Na+ [cytosol] + NH4+ [cytosol]
   Genes: LOC112248940 or LOC112230735 or ENSOTSG00005021943 or slc12a2

466. HMR_6527
   chloride [extracellular] + NH4+ [extracellular] => chloride [cytosol] + NH4+ [cytosol]
   Genes: LOC112215286 or LOC112259731 or LOC112226878 or LOC112236507 or slc12a7b or LOC112249364 or LOC112260533

467. HMR_8671
   chloride [extracellular] + 2 iodide [cytosol] => chloride [cytosol] + 2 iodide [extracellular]
   Genes: slc26a4 or LOC112247331

468. HMR 6989 (HMR_6989)
   iodide [extracellular] + Na+ [extracellular] => iodide [cytosol] + Na+ [cytosol]
   Genes: slc5a5

469. HMR_7739
   iodide [cytosol] => iodide [extracellular]
   Genes: ENSOTSG00005014314 or ENSOTSG00005030401

470. HMR_8924
   iodide [extracellular] + 2 Na+ [extracellular] => iodide [cytosol] + 2 Na+ [cytosol]
   Genes: slc5a5

471. HMR_6990
   iodide [cytosol] <=> iodide [endoplasmic reticulum]

472. HMR_9591
   alanine [extracellular] + chloride [extracellular] + 2 Na+ [extracellular] => alanine [cytosol] + chloride [cytosol] + 2 Na+ [cytosol]
   Genes: slc6a9 or ENSOTSG00005023108

473. HMR_5458
   alanine [cytosol] + glycine [extracellular] <=> alanine [extracellular] + glycine [cytosol]
   Genes: LOC112231343 or ENSOTSG00005027542 or LOC112252630 or LOC112252259 or slc3a2b or slc7a5 or slc7a10b
   Evidence: PMID 14770309, 14770310

474. HMR_5077
   alanine [extracellular] => alanine [cytosol]
   Genes: ((LOC112235603 or ENSOTSG00005025215 or LOC112235701) and (LOC112231343 or ENSOTSG00005027542 or slc3a2b)) or slc43a1b or LOC112220914 or LOC112231822 or slc7a3a or slc43a1a or slc7a7 or ENSOTSG00005014384 or ENSOTSG00005014890 or LOC112256217 or ENSOTSG00005019440 or LOC112265174 or LOC112256256 or LOC112228946 or LOC112252630 or LOC112252259 or LOC112236472 or slc7a5 or ENSOTSG00005035274 or slc7a10b or LOC112236306 or LOC112247936
   Evidence: PMID 12930836, 16288981, 911815, 10049700, 10574970, 11389679, 11557028, 11564694, 12824232, 14574404

475. HMR_5473
   alanine [cytosol] + glutamine [extracellular] <=> alanine [extracellular] + glutamine [cytosol]
   Genes: LOC112231343 or ENSOTSG00005027542 or LOC112252630 or LOC112252259 or slc3a2b or slc7a5 or slc7a10b
   Evidence: PMID 14770309, 14770310

476. HMR_5305
   alanine [extracellular] + Na+ [extracellular] => alanine [cytosol] + Na+ [cytosol]
   Genes: LOC112220914 or slc7a3a or ENSOTSG00005008619 or LOC112266682 or LOC112256217 or slc6a15 or LOC112228946 or LOC112217081 or LOC112217082 or ENSOTSG00005035274 or LOC112252662 or ENSOTSG00005037788 or ENSOTSG00005039387 or LOC112247936 or ENSOTSG00005043684 or ENSOTSG00005047047
   Evidence: PMID 12845534, 10823827, 11452978, 15632147

477. HMR_5474
   alanine [cytosol] + serine [extracellular] <=> alanine [extracellular] + serine [cytosol]
   Genes: LOC112252259 or slc7a5
   Evidence: PMID 14770309, 14770310

478. HMR_5307
   alanine [extracellular] + H+ [cytosol] + 2 Na+ [extracellular] => alanine [cytosol] + H+ [extracellular] + 2 Na+ [cytosol]
   Genes: ENSOTSG00005006571 or LOC112254638 or LOC112217189 or LOC112254231 or ENSOTSG00005033424 or LOC112221915 or slc38a3b

479. HMR_5475
   alanine [cytosol] + methionine [extracellular] <=> alanine [extracellular] + methionine [cytosol]
   Genes: LOC112252259 or slc7a5
   Evidence: PMID 14770309, 14770310

480. HMR_5476
   alanine [cytosol] + tryptophan [extracellular] <=> alanine [extracellular] + tryptophan [cytosol]
   Genes: LOC112252259 or slc7a5
   Evidence: PMID 14770309, 14770310

481. HMR_5477
   alanine [cytosol] + phenylalanine [extracellular] <=> alanine [extracellular] + phenylalanine [cytosol]
   Genes: LOC112252259 or slc7a5
   Evidence: PMID 14770309, 14770310

482. HMR_5478
   alanine [cytosol] + tyrosine [extracellular] <=> alanine [extracellular] + tyrosine [cytosol]
   Genes: LOC112252259 or slc7a5
   Evidence: PMID 14770309, 14770310

483. HMR_5479
   alanine [cytosol] + cysteine [extracellular] <=> alanine [extracellular] + cysteine [cytosol]
   Genes: LOC112252259 or slc7a5
   Evidence: PMID 14770309, 14770310

484. HMR_5480
   alanine [cytosol] + leucine [extracellular] <=> alanine [extracellular] + leucine [cytosol]
   Genes: LOC112252259 or slc7a5
   Evidence: PMID 14770309, 14770310

485. HMR_5481
   alanine [cytosol] + proline [extracellular] <=> alanine [extracellular] + proline [cytosol]
   Genes: LOC112252259 or slc7a5
   Evidence: PMID 14770309, 14770310

486. HMR_5482
   alanine [cytosol] + asparagine [extracellular] <=> alanine [extracellular] + asparagine [cytosol]
   Genes: LOC112252259 or slc7a5
   Evidence: PMID 14770309, 14770310

487. HMR_5483
   alanine [cytosol] + valine [extracellular] <=> alanine [extracellular] + valine [cytosol]
   Genes: LOC112252259 or slc7a5
   Evidence: PMID 14770309, 14770310

488. HMR_5484
   alanine [cytosol] + threonine [extracellular] <=> alanine [extracellular] + threonine [cytosol]
   Genes: LOC112252259 or slc7a5
   Evidence: PMID 14770309, 14770310

489. HMR_5485
   alanine [cytosol] + homoserine [extracellular] <=> alanine [extracellular] + homoserine [cytosol]
   Genes: LOC112252259 or slc7a5
   Evidence: PMID 14770309, 14770310

490. HMR_5486
   alanine [cytosol] + isoleucine [extracellular] <=> alanine [extracellular] + isoleucine [cytosol]
   Genes: LOC112252259 or slc7a5
   Evidence: PMID 14770309, 14770310

491. HMR_5602
   alanine [extracellular] + glycine [cytosol] + Na+ [extracellular] => alanine [cytosol] + glycine [extracellular] + Na+ [cytosol]
   Genes: LOC112263565 or LOC112249050 or LOC112252259 or slc7a5
   Evidence: PMID 14770309, 14770310

492. HMR_5587
   alanine [cytosol] + glycine [extracellular] + Na+ [extracellular] => alanine [extracellular] + glycine [cytosol] + Na+ [cytosol]
   Genes: LOC112263565 or LOC112249050 or LOC112252259 or slc7a5
   Evidence: PMID 14770309, 14770310

493. HMR_5603
   alanine [extracellular] + glutamine [cytosol] + Na+ [extracellular] => alanine [cytosol] + glutamine [extracellular] + Na+ [cytosol]
   Genes: LOC112263565 or LOC112266682 or LOC112249050 or ENSOTSG00005043684
   Evidence: PMID 14770309, 14770310

494. HMR_5618
   alanine [cytosol] + glutamine [extracellular] + Na+ [extracellular] => alanine [extracellular] + glutamine [cytosol] + Na+ [cytosol]
   Genes: LOC112263565 or LOC112266682 or LOC112249050 or ENSOTSG00005043684
   Evidence: PMID 14770309, 14770310

495. HMR_5604
   alanine [extracellular] + Na+ [extracellular] + serine [cytosol] => alanine [cytosol] + Na+ [cytosol] + serine [extracellular]
   Genes: LOC112263565 or LOC112266682 or LOC112249050 or ENSOTSG00005043684
   Evidence: PMID 14770309, 14770310

496. HMR_5633
   alanine [cytosol] + Na+ [extracellular] + serine [extracellular] => alanine [extracellular] + Na+ [cytosol] + serine [cytosol]
   Genes: LOC112263565 or LOC112266682 or LOC112249050 or ENSOTSG00005043684
   Evidence: PMID 14770309, 14770310

497. HMR_5605
   alanine [extracellular] + methionine [cytosol] + Na+ [extracellular] => alanine [cytosol] + methionine [extracellular] + Na+ [cytosol]
   Genes: LOC112263565 or LOC112249050 or LOC112252259 or slc7a5
   Evidence: PMID 14770309, 14770310

498. HMR_5648
   alanine [cytosol] + methionine [extracellular] + Na+ [extracellular] => alanine [extracellular] + methionine [cytosol] + Na+ [cytosol]
   Genes: LOC112263565 or LOC112249050 or LOC112252259 or slc7a5
   Evidence: PMID 14770309, 14770310

499. HMR_5606
   alanine [extracellular] + Na+ [extracellular] + tryptophan [cytosol] => alanine [cytosol] + Na+ [cytosol] + tryptophan [extracellular]
   Genes: LOC112263565 or LOC112249050 or LOC112252259 or slc7a5
   Evidence: PMID 14770309, 14770310

500. HMR_5663
   alanine [cytosol] + Na+ [extracellular] + tryptophan [extracellular] => alanine [extracellular] + Na+ [cytosol] + tryptophan [cytosol]
   Genes: LOC112263565 or LOC112249050 or LOC112252259 or slc7a5
   Evidence: PMID 14770309, 14770310

501. HMR_5607
   alanine [extracellular] + Na+ [extracellular] + phenylalanine [cytosol] => alanine [cytosol] + Na+ [cytosol] + phenylalanine [extracellular]
   Genes: LOC112263565 or LOC112249050 or LOC112252259 or slc7a5
   Evidence: PMID 14770309, 14770310

502. HMR_5678
   alanine [cytosol] + Na+ [extracellular] + phenylalanine [extracellular] => alanine [extracellular] + Na+ [cytosol] + phenylalanine [cytosol]
   Genes: LOC112263565 or LOC112249050
   Evidence: PMID 14770309, 14770310

503. HMR_5608
   alanine [extracellular] + Na+ [extracellular] + tyrosine [cytosol] => alanine [cytosol] + Na+ [cytosol] + tyrosine [extracellular]
   Genes: LOC112263565 or LOC112249050 or LOC112252259 or slc7a5
   Evidence: PMID 14770309, 14770310

504. HMR_5693
   alanine [cytosol] + Na+ [extracellular] + tyrosine [extracellular] => alanine [extracellular] + Na+ [cytosol] + tyrosine [cytosol]
   Genes: LOC112263565 or LOC112249050
   Evidence: PMID 14770309, 14770310

505. HMR_5609
   alanine [extracellular] + cysteine [cytosol] + Na+ [extracellular] => alanine [cytosol] + cysteine [extracellular] + Na+ [cytosol]
   Genes: LOC112263565 or LOC112266682 or LOC112249050 or ENSOTSG00005043684
   Evidence: PMID 14770309, 14770310

506. HMR_5708
   alanine [cytosol] + cysteine [extracellular] + Na+ [extracellular] => alanine [extracellular] + cysteine [cytosol] + Na+ [cytosol]
   Genes: LOC112263565 or LOC112266682 or LOC112249050 or ENSOTSG00005043684
   Evidence: PMID 14770309, 14770310

507. HMR_5610
   alanine [extracellular] + leucine [cytosol] + Na+ [extracellular] => alanine [cytosol] + leucine [extracellular] + Na+ [cytosol]
   Genes: LOC112263565 or LOC112249050 or LOC112252259 or slc7a5
   Evidence: PMID 14770309, 14770310

508. HMR_5723
   alanine [cytosol] + leucine [extracellular] + Na+ [extracellular] => alanine [extracellular] + leucine [cytosol] + Na+ [cytosol]
   Genes: LOC112263565 or LOC112249050
   Evidence: PMID 14770309, 14770310

509. HMR_5611
   alanine [extracellular] + Na+ [extracellular] + proline [cytosol] => alanine [cytosol] + Na+ [cytosol] + proline [extracellular]
   Genes: LOC112263565 or LOC112249050 or LOC112252259 or slc7a5
   Evidence: PMID 14770309, 14770310

510. HMR_5738
   alanine [cytosol] + Na+ [extracellular] + proline [extracellular] => alanine [extracellular] + Na+ [cytosol] + proline [cytosol]
   Genes: LOC112263565 or LOC112249050
   Evidence: PMID 14770309, 14770310

511. HMR_5612
   alanine [extracellular] + asparagine [cytosol] + Na+ [extracellular] => alanine [cytosol] + asparagine [extracellular] + Na+ [cytosol]
   Genes: LOC112263565 or LOC112266682 or LOC112249050 or ENSOTSG00005043684
   Evidence: PMID 14770309, 14770310

512. HMR_5753
   alanine [cytosol] + asparagine [extracellular] + Na+ [extracellular] => alanine [extracellular] + asparagine [cytosol] + Na+ [cytosol]
   Genes: LOC112263565 or LOC112266682 or LOC112249050 or ENSOTSG00005043684
   Evidence: PMID 14770309, 14770310

513. HMR_5613
   alanine [extracellular] + Na+ [extracellular] + valine [cytosol] => alanine [cytosol] + Na+ [cytosol] + valine [extracellular]
   Genes: LOC112263565 or LOC112249050 or LOC112252259 or slc7a5
   Evidence: PMID 14770309, 14770310

514. HMR_5768
   alanine [cytosol] + Na+ [extracellular] + valine [extracellular] => alanine [extracellular] + Na+ [cytosol] + valine [cytosol]
   Genes: LOC112263565 or LOC112249050
   Evidence: PMID 14770309, 14770310

515. HMR_5614
   alanine [extracellular] + Na+ [extracellular] + threonine [cytosol] => alanine [cytosol] + Na+ [cytosol] + threonine [extracellular]
   Genes: LOC112263565 or LOC112266682 or LOC112249050 or ENSOTSG00005043684
   Evidence: PMID 14770309, 14770310

516. HMR_5783
   alanine [cytosol] + Na+ [extracellular] + threonine [extracellular] => alanine [extracellular] + Na+ [cytosol] + threonine [cytosol]
   Genes: LOC112263565 or LOC112266682 or LOC112249050 or ENSOTSG00005043684
   Evidence: PMID 14770309, 14770310

517. HMR_5615
   alanine [extracellular] + homoserine [cytosol] + Na+ [extracellular] => alanine [cytosol] + homoserine [extracellular] + Na+ [cytosol]
   Genes: LOC112263565 or LOC112249050 or LOC112252259 or slc7a5
   Evidence: PMID 14770309, 14770310

518. HMR_5798
   alanine [cytosol] + homoserine [extracellular] + Na+ [extracellular] => alanine [extracellular] + homoserine [cytosol] + Na+ [cytosol]
   Genes: LOC112263565 or LOC112249050
   Evidence: PMID 14770309, 14770310

519. HMR_5616
   alanine [extracellular] + isoleucine [cytosol] + Na+ [extracellular] => alanine [cytosol] + isoleucine [extracellular] + Na+ [cytosol]
   Genes: LOC112263565 or LOC112249050 or LOC112252259 or slc7a5
   Evidence: PMID 14770309, 14770310

520. HMR_5813
   alanine [cytosol] + isoleucine [extracellular] + Na+ [extracellular] => alanine [extracellular] + isoleucine [cytosol] + Na+ [cytosol]
   Genes: LOC112263565 or LOC112249050
   Evidence: PMID 14770309, 14770310

521. HMR_5832
   alanine [extracellular] + lysine [cytosol] + Na+ [extracellular] => alanine [cytosol] + lysine [extracellular] + Na+ [cytosol]
   Genes: LOC112263565 or LOC112249050
   Evidence: PMID 14770309, 14770310

522. HMR_5908
   alanine [cytosol] + lysine [extracellular] => alanine [extracellular] + lysine [cytosol]
   Genes: (LOC112263565 or LOC112249050) and slc3a1 and ENSOTSG00005039216
   Evidence: PMID 14770309, 14770310

523. HMR_5833
   alanine [extracellular] + arginine [cytosol] + Na+ [extracellular] => alanine [cytosol] + arginine [extracellular] + Na+ [cytosol]
   Genes: LOC112263565 or LOC112249050
   Evidence: PMID 14770309, 14770310

524. HMR_5924
   alanine [cytosol] + arginine [extracellular] => alanine [extracellular] + arginine [cytosol]
   Genes: (LOC112263565 or LOC112249050) and slc3a1 and ENSOTSG00005039216
   Evidence: PMID 14770309, 14770310

525. HMR_5834
   alanine [extracellular] + Na+ [extracellular] + ornithine [cytosol] => alanine [cytosol] + Na+ [cytosol] + ornithine [extracellular]
   Genes: LOC112263565 or LOC112249050
   Evidence: PMID 14770309, 14770310

526. HMR_5940
   alanine [cytosol] + ornithine [extracellular] => alanine [extracellular] + ornithine [cytosol]
   Genes: (LOC112263565 or LOC112249050) and slc3a1 and ENSOTSG00005039216
   Evidence: PMID 14770309, 14770310

527. HMR_5835
   alanine [extracellular] + histidine [cytosol] + Na+ [extracellular] => alanine [cytosol] + histidine [extracellular] + Na+ [cytosol]
   Genes: LOC112263565 or LOC112249050
   Evidence: PMID 14770309, 14770310

528. HMR_5956
   alanine [cytosol] + histidine [extracellular] => alanine [extracellular] + histidine [cytosol]
   Genes: (LOC112263565 or LOC112249050) and slc3a1 and ENSOTSG00005039216
   Evidence: PMID 14770309, 14770310

529. HMR_5836
   alanine [extracellular] + citrulline [cytosol] + Na+ [extracellular] => alanine [cytosol] + citrulline [extracellular] + Na+ [cytosol]
   Genes: LOC112263565 or LOC112249050
   Evidence: PMID 14770309, 14770310

530. HMR_5972
   alanine [cytosol] + citrulline [extracellular] => alanine [extracellular] + citrulline [cytosol]
   Genes: (LOC112263565 or LOC112249050) and slc3a1 and ENSOTSG00005039216
   Evidence: PMID 14770309, 14770310

531. HMR_6372
   alanine [extracellular] + H+ [extracellular] => alanine [cytosol] + H+ [cytosol]
   Genes: ENSOTSG00005014384 or LOC112233056 or ENSOTSG00005036528 or slc38a5b or si:dkey-126h10.1 or ENSOTSG00005041006
   Evidence: PMID 12748860

532. HMR_5113
   alanine [cytosol] => alanine [mitochondria]
   Genes: LOC121840389 or ENSOTSG00005014319
   Evidence: PMID 30442778

533. HMR 4790 (HMR_4790)
   alanine [cytosol] <=> alanine [peroxisome]

534. L-Alanine Reversible Transport via Proton Symport, Lysosomal (ALAt2rL)
   alanine [lysosome] + H+ [lysosome] <=> alanine [cytosol] + H+ [cytosol]
   Genes: ENSOTSG00005014384
   Evidence: PMID 11390972, 11959859

535. Transport of L-Cystine in Exchange of L-Alanine by B0, +At Transporter (CYSTALArBATtc)
   alanine [cytosol] + cystine [extracellular] => alanine [extracellular] + cystine [cytosol]
   Genes: slc3a1 and ENSOTSG00005039216
   Evidence: PMID 10958334, 19184091, 18195088, 11546643

536. HMR 9605 (HMR_9605)
   alanine [extracellular] + H+ [cytosol] + Na+ [extracellular] => alanine [cytosol] + H+ [extracellular] + Na+ [cytosol]
   Genes: ENSOTSG00005006571 or ENSOTSG00005033424 or LOC112221915

537. Transport of Alanine by Y+Lat1 Or Y+Lat2 with Symporter of H (ALAyLATthc)
   alanine [extracellular] + arginine [cytosol] + H+ [extracellular] => alanine [cytosol] + arginine [extracellular] + H+ [cytosol]
   Genes: ((LOC112263565 or LOC112249050) and (LOC112231343 or ENSOTSG00005027542 or slc3a2b)) or ((LOC112231343 or ENSOTSG00005027542 or slc3a2b) and (slc7a7 or LOC112236306))
   Evidence: PMID 11546643, 18195088

538. HMR_5068
   arginine [extracellular] => arginine [cytosol]
   Genes: LOC112220914 or slc7a3a or ENSOTSG00005008619 or LOC112256217 or LOC112228946 or LOC112217082 or ENSOTSG00005035274 or ENSOTSG00005037788 or LOC112247936 or ENSOTSG00005047047
   Evidence: PMID 17466261, 7718542, 10049700, 10072483, 10391915, 10574970, 11004451, 11311135, 11389679, 11557028, 11564694, 11742812, 11827462, 12117417, 12824232, 14574404, 14770310, 7690540, 9751058, 9759917, 12883891, 16288981, 1904693, 4424190, 6432599, 9868191, 15465786, 16082501

539. HMR_5578
   arginine [cytosol] + lysine [extracellular] <=> arginine [extracellular] + lysine [cytosol]
   Genes: LOC112231343 or LOC112263565 or ENSOTSG00005027542 or LOC112249050 or LOC112252259 or slc3a2b or slc7a5
   Evidence: PMID 14770309, 14770310

540. HMR_5582
   arginine [cytosol] + ornithine [extracellular] <=> arginine [extracellular] + ornithine [cytosol]
   Genes: LOC112263565 or LOC112249050 or LOC112252259 or slc7a5
   Evidence: PMID 14770309, 14770310

541. HMR_5583
   arginine [cytosol] + histidine [extracellular] <=> arginine [extracellular] + histidine [cytosol]
   Genes: LOC112263565 or LOC112249050 or LOC112252259 or slc7a5
   Evidence: PMID 14770309, 14770310

542. HMR_5584
   arginine [cytosol] + citrulline [extracellular] <=> arginine [extracellular] + citrulline [cytosol]
   Genes: LOC112263565 or LOC112249050 or LOC112252259 or slc7a5
   Evidence: PMID 14770309, 14770310

543. HMR_5923
   arginine [extracellular] + glycine [cytosol] => arginine [cytosol] + glycine [extracellular]
   Genes: (LOC112263565 or LOC112249050) and slc3a1 and ENSOTSG00005039216
   Evidence: PMID 14770309, 14770310

544. HMR_5828
   arginine [cytosol] + glycine [extracellular] + Na+ [extracellular] => arginine [extracellular] + glycine [cytosol] + Na+ [cytosol]
   Genes: LOC112263565 or LOC112249050
   Evidence: PMID 14770309, 14770310

545. HMR_5925
   arginine [extracellular] + glutamine [cytosol] => arginine [cytosol] + glutamine [extracellular]
   Genes: (LOC112263565 or LOC112249050) and slc3a1 and ENSOTSG00005039216
   Evidence: PMID 14770309, 14770310

546. HMR_5838
   arginine [cytosol] + glutamine [extracellular] + Na+ [extracellular] => arginine [extracellular] + glutamine [cytosol] + Na+ [cytosol]
   Genes: LOC112263565 or LOC112249050
   Evidence: PMID 14770309, 14770310

547. HMR_5926
   arginine [extracellular] + serine [cytosol] => arginine [cytosol] + serine [extracellular]
   Genes: (LOC112263565 or LOC112249050) and slc3a1 and ENSOTSG00005039216
   Evidence: PMID 14770309, 14770310

548. HMR_5843
   arginine [cytosol] + Na+ [extracellular] + serine [extracellular] => arginine [extracellular] + Na+ [cytosol] + serine [cytosol]
   Genes: LOC112263565 or LOC112249050
   Evidence: PMID 14770309, 14770310

549. HMR_5927
   arginine [extracellular] + methionine [cytosol] => arginine [cytosol] + methionine [extracellular]
   Genes: (LOC112263565 or LOC112249050) and slc3a1 and ENSOTSG00005039216
   Evidence: PMID 14770309, 14770310

550. HMR_5848
   arginine [cytosol] + methionine [extracellular] + Na+ [extracellular] => arginine [extracellular] + methionine [cytosol] + Na+ [cytosol]
   Genes: LOC112263565 or LOC112249050
   Evidence: PMID 14770309, 14770310

551. HMR_5928
   arginine [extracellular] + tryptophan [cytosol] => arginine [cytosol] + tryptophan [extracellular]
   Genes: (LOC112263565 or LOC112249050) and slc3a1 and ENSOTSG00005039216
   Evidence: PMID 14770309, 14770310

552. HMR_5853
   arginine [cytosol] + Na+ [extracellular] + tryptophan [extracellular] => arginine [extracellular] + Na+ [cytosol] + tryptophan [cytosol]
   Genes: LOC112263565 or LOC112249050
   Evidence: PMID 14770309, 14770310

553. HMR_5929
   arginine [extracellular] + phenylalanine [cytosol] => arginine [cytosol] + phenylalanine [extracellular]
   Genes: (LOC112263565 or LOC112249050) and slc3a1 and ENSOTSG00005039216
   Evidence: PMID 14770309, 14770310

554. HMR_5858
   arginine [cytosol] + Na+ [extracellular] + phenylalanine [extracellular] => arginine [extracellular] + Na+ [cytosol] + phenylalanine [cytosol]
   Genes: LOC112263565 or LOC112249050
   Evidence: PMID 14770309, 14770310

555. HMR_5930
   arginine [extracellular] + tyrosine [cytosol] => arginine [cytosol] + tyrosine [extracellular]
   Genes: (LOC112263565 or LOC112249050) and slc3a1 and ENSOTSG00005039216
   Evidence: PMID 14770309, 14770310

556. HMR_5863
   arginine [cytosol] + Na+ [extracellular] + tyrosine [extracellular] => arginine [extracellular] + Na+ [cytosol] + tyrosine [cytosol]
   Genes: LOC112263565 or LOC112249050
   Evidence: PMID 14770309, 14770310

557. HMR_5931
   arginine [extracellular] + cysteine [cytosol] => arginine [cytosol] + cysteine [extracellular]
   Genes: (LOC112263565 or LOC112249050) and slc3a1 and ENSOTSG00005039216
   Evidence: PMID 14770309, 14770310

558. HMR_5868
   arginine [cytosol] + cysteine [extracellular] + Na+ [extracellular] => arginine [extracellular] + cysteine [cytosol] + Na+ [cytosol]
   Genes: LOC112263565 or LOC112249050
   Evidence: PMID 14770309, 14770310

559. HMR_5932
   arginine [extracellular] + leucine [cytosol] => arginine [cytosol] + leucine [extracellular]
   Genes: (LOC112263565 or LOC112249050) and slc3a1 and ENSOTSG00005039216
   Evidence: PMID 14770309, 14770310

560. HMR_5873
   arginine [cytosol] + leucine [extracellular] + Na+ [extracellular] => arginine [extracellular] + leucine [cytosol] + Na+ [cytosol]
   Genes: LOC112231343 or slc7a7 or LOC112263565 or ENSOTSG00005027542 or LOC112249050 or slc3a2b or LOC112236306
   Evidence: PMID 14770309, 14770310

561. HMR_5933
   arginine [extracellular] + proline [cytosol] => arginine [cytosol] + proline [extracellular]
   Genes: (LOC112263565 or LOC112249050) and slc3a1 and ENSOTSG00005039216
   Evidence: PMID 14770309, 14770310

562. HMR_5878
   arginine [cytosol] + Na+ [extracellular] + proline [extracellular] => arginine [extracellular] + Na+ [cytosol] + proline [cytosol]
   Genes: LOC112263565 or LOC112249050
   Evidence: PMID 14770309, 14770310

563. HMR_5934
   arginine [extracellular] + asparagine [cytosol] => arginine [cytosol] + asparagine [extracellular]
   Genes: (LOC112263565 or LOC112249050) and slc3a1 and ENSOTSG00005039216
   Evidence: PMID 14770309, 14770310

564. HMR_5883
   arginine [cytosol] + asparagine [extracellular] + Na+ [extracellular] => arginine [extracellular] + asparagine [cytosol] + Na+ [cytosol]
   Genes: LOC112263565 or LOC112249050
   Evidence: PMID 14770309, 14770310

565. HMR_5935
   arginine [extracellular] + valine [cytosol] => arginine [cytosol] + valine [extracellular]
   Genes: (LOC112263565 or LOC112249050) and slc3a1 and ENSOTSG00005039216
   Evidence: PMID 14770309, 14770310

566. HMR_5888
   arginine [cytosol] + Na+ [extracellular] + valine [extracellular] => arginine [extracellular] + Na+ [cytosol] + valine [cytosol]
   Genes: LOC112263565 or LOC112249050
   Evidence: PMID 14770309, 14770310

567. HMR_5936
   arginine [extracellular] + threonine [cytosol] => arginine [cytosol] + threonine [extracellular]
   Genes: (LOC112263565 or LOC112249050) and slc3a1 and ENSOTSG00005039216
   Evidence: PMID 14770309, 14770310

568. HMR_5893
   arginine [cytosol] + Na+ [extracellular] + threonine [extracellular] => arginine [extracellular] + Na+ [cytosol] + threonine [cytosol]
   Genes: LOC112263565 or LOC112249050
   Evidence: PMID 14770309, 14770310

569. HMR_5937
   arginine [extracellular] + homoserine [cytosol] => arginine [cytosol] + homoserine [extracellular]
   Genes: (LOC112263565 or LOC112249050) and slc3a1 and ENSOTSG00005039216
   Evidence: PMID 14770309, 14770310

570. HMR_5898
   arginine [cytosol] + homoserine [extracellular] + Na+ [extracellular] => arginine [extracellular] + homoserine [cytosol] + Na+ [cytosol]
   Genes: LOC112263565 or LOC112249050
   Evidence: PMID 14770309, 14770310

571. HMR_5938
   arginine [extracellular] + isoleucine [cytosol] => arginine [cytosol] + isoleucine [extracellular]
   Genes: (LOC112263565 or LOC112249050) and slc3a1 and ENSOTSG00005039216
   Evidence: PMID 14770309, 14770310

572. HMR_5903
   arginine [cytosol] + isoleucine [extracellular] + Na+ [extracellular] => arginine [extracellular] + isoleucine [cytosol] + Na+ [cytosol]
   Genes: LOC112263565 or LOC112249050
   Evidence: PMID 14770309, 14770310

573. HMR_9592
   arginine [extracellular] + chloride [extracellular] + 2 Na+ [extracellular] => arginine [cytosol] + chloride [cytosol] + 2 Na+ [cytosol]
   Genes: slc6a9 or ENSOTSG00005023108

574. HMR_6308
   arginine [cytosol] + ornithine [mitochondria] + H+ [inner mitochondria] => arginine [mitochondria] + H+ [mitochondria] + ornithine [cytosol]
   Genes: slc25a15b
   Evidence: PMID 14598172

575. HMR_6307
   arginine [mitochondria] + ornithine [cytosol] + H+ [inner mitochondria] => arginine [cytosol] + H+ [mitochondria] + ornithine [mitochondria]
   Genes: slc25a15b
   Evidence: PMID 14598172

576. HMR_6323
   arginine [cytosol] + H+ [inner mitochondria] => arginine [mitochondria] + H+ [mitochondria]
   Genes: slc25a15b
   Evidence: PMID 14598172, 18406340

577. HMR_6324
   arginine [mitochondria] + H+ [cytosol] => arginine [cytosol] + H+ [mitochondria]
   Genes: slc25a15b
   Evidence: PMID 14598172, 8132483

578. Arginine Mitochondrial Transport via Ornithine Carrier (ARGtm), EC 4.3.2.1
   arginine [cytosol] + H+ [mitochondria] <=> arginine [mitochondria] + H+ [cytosol]
   Genes: slc25a15b
   Evidence: PMID 14598172

579. Transport of Glutamine by Y+Lat1 Or Y+Lat2 with Symporter of H (GLNyLATthc)
   arginine [cytosol] + glutamine [extracellular] + H+ [extracellular] => arginine [extracellular] + glutamine [cytosol] + H+ [cytosol]
   Genes: ((LOC112263565 or LOC112249050) and (LOC112231343 or ENSOTSG00005027542 or slc3a2b)) or ((LOC112231343 or ENSOTSG00005027542 or slc3a2b) and (slc7a7 or LOC112236306))
   Evidence: PMID 11546643, 18195088

580. Arginine Transport by B0At3 (ARGB0AT3tc)
   arginine [extracellular] + chloride [extracellular] + Na+ [extracellular] => arginine [cytosol] + chloride [cytosol] + Na+ [cytosol]
   Genes: (LOC112248915 or LOC112251097) and (LOC112235539 or LOC112235546)

581. Transport of L-Histidine by Y+Lat1 Or Y+Lat2 Transporters (HISyLATtc)
   arginine [cytosol] + histidine [extracellular] + Na+ [extracellular] => arginine [extracellular] + histidine [cytosol] + Na+ [cytosol]
   Genes: ((LOC112263565 or LOC112249050) and (LOC112231343 or ENSOTSG00005027542 or slc3a2b)) or ((LOC112231343 or ENSOTSG00005027542 or slc3a2b) and (slc7a7 or LOC112236306))
   Evidence: PMID 11546643, 18195088

582. Putrescine Export via Putrescine/Arginine Exchanger (PTRCARGte), EC 3.6.3.44
   arginine [extracellular] + putrescine [cytosol] => arginine [cytosol] + putrescine [extracellular]
   Genes: (slc7a7 or LOC112236306) and (LOC112231343 or ENSOTSG00005027542 or slc3a2b)

583. Transport of Histidine by Y+Lat1 Or Y+Lat2 with Symporter of H (HISyLATthc)
   arginine [cytosol] + H+ [extracellular] + histidine [extracellular] => arginine [extracellular] + H+ [cytosol] + histidine [cytosol]
   Genes: ((LOC112263565 or LOC112249050) and (LOC112231343 or ENSOTSG00005027542 or slc3a2b)) or ((LOC112231343 or ENSOTSG00005027542 or slc3a2b) and (slc7a7 or LOC112236306))
   Evidence: PMID 11546643, 18195088

584. Transport by Y+Lat-2 into Extracellular Space (ARGN1ASPMDte)
   arginine [extracellular] + N1-acetylspermidine [cytosol] => arginine [cytosol] + N1-acetylspermidine [extracellular]
   Genes: (LOC112263565 or LOC112249050) and (LOC112231343 or ENSOTSG00005027542 or slc3a2b)
   Evidence: PMID 18660501

585. Transport of Leucine by Y+Lat1 Or Y+Lat2 with Symporter of H (LEUyLAThtc)
   arginine [cytosol] + H+ [extracellular] + leucine [extracellular] => arginine [extracellular] + H+ [cytosol] + leucine [cytosol]
   Genes: ((LOC112263565 or LOC112249050) and (LOC112231343 or ENSOTSG00005027542 or slc3a2b)) or ((LOC112231343 or ENSOTSG00005027542 or slc3a2b) and (slc7a7 or LOC112236306))
   Evidence: PMID 11546643, 18195088

586. HMR_5085
   leucine [cytosol] <=> leucine [extracellular]
   Genes: ((LOC112235603 or ENSOTSG00005025215 or LOC112235701) and (LOC112231343 or ENSOTSG00005027542 or slc3a2b)) or slc43a1b or LOC112220914 or LOC112231822 or slc7a3a or slc43a1a or slc7a7 or ENSOTSG00005014384 or ENSOTSG00005014890 or LOC112256217 or ENSOTSG00005019440 or LOC112265174 or LOC112256256 or LOC112228946 or LOC112252259 or LOC112236472 or slc7a5 or ENSOTSG00005035274 or LOC112236306 or LOC112247936
   Evidence: PMID 12930836, 16288981, 911815, 10049700, 10574970, 11389679, 11557028, 11564694, 12824232, 14574404

587. HMR_5315
   leucine [extracellular] + Na+ [extracellular] => leucine [cytosol] + Na+ [cytosol]
   Genes: LOC112220914 or slc7a3a or ENSOTSG00005008619 or LOC112231343 or LOC112256217 or slc6a15 or LOC112228946 or ENSOTSG00005027542 or slc3a2b or LOC112217081 or LOC112217082 or ENSOTSG00005035274 or LOC112252662 or ENSOTSG00005037788 or ENSOTSG00005039387 or LOC112247936 or ENSOTSG00005047047
   Evidence: PMID 12930836, 17322374

588. HMR_5466
   glycine [cytosol] + leucine [extracellular] <=> glycine [extracellular] + leucine [cytosol]
   Genes: LOC112252259 or slc7a5
   Evidence: PMID 14770309, 14770310

589. HMR_5076
   glycine [extracellular] => glycine [cytosol]
   Genes: ((LOC112235603 or ENSOTSG00005025215 or LOC112235701) and (LOC112231343 or ENSOTSG00005027542 or slc3a2b)) or slc43a1b or LOC112220914 or LOC112231822 or slc7a3a or slc43a1a or slc7a7 or ENSOTSG00005014384 or ENSOTSG00005014890 or LOC112256217 or ENSOTSG00005019440 or LOC112265174 or LOC112256256 or LOC112235539 or LOC112235546 or LOC112228946 or LOC112252630 or LOC112252259 or LOC112236472 or slc7a5 or ENSOTSG00005035274 or slc7a10b or LOC112236306 or LOC112247936
   Evidence: PMID 12930836, 16288981, 911815, 10049700, 10574970, 11389679, 11557028, 11564694, 12824232, 14574404

590. HMR_5459
   glutamine [cytosol] + glycine [extracellular] <=> glutamine [extracellular] + glycine [cytosol]
   Genes: LOC112252259 or slc7a5
   Evidence: PMID 14770309, 14770310

591. HMR_5078
   glutamine [cytosol] <=> glutamine [extracellular]
   Genes: ((LOC112235603 or ENSOTSG00005025215 or LOC112235701) and (LOC112231343 or ENSOTSG00005027542 or slc3a2b)) or slc43a1b or LOC112220914 or LOC112231822 or slc7a3a or slc43a1a or slc7a7 or ENSOTSG00005014384 or ENSOTSG00005014890 or LOC112256217 or ENSOTSG00005019440 or LOC112265174 or LOC112256256 or LOC112228946 or LOC112252259 or LOC112236472 or slc7a5 or ENSOTSG00005035274 or LOC112236306 or LOC112247936
   Evidence: PMID 12930836, 16288981, 911815, 10049700, 10574970, 11389679, 11557028, 11564694, 12824232, 14574404